NAD metabolism in Lactococcus lactis subsp cremoris NZ9000
Subsystem of AGORA2 Lactococcus lactis subsp cremoris NZ9000, a genome-scale metabolic model of Lactococcus lactis subsp cremoris NZ9000, version 2.01. It holds 12 reactions and 10 genes.
Reactions are grouped by the subsystem they have in other AGORA2 strains.

reaction | equation | compartment | EC | gene rule | PMID
NAD Kinase | ATP + NAD+ → ADP + H+ + NADP+ | cytoplasm | 2.7.1.23 | LLNZ_RS01975 | -
NAD kinase (dTTP) | dTTP + NAD+ → dTDP + H+ + NADP+ | cytoplasm | 2.7.1.23 | LLNZ_RS01975 | -
nicotinamide-nucleotide adenylyltransferase | ATP + H+ + NMN → NAD+ + Diphosphate | cytoplasm | 2.7.7.1, 2.7.7.18 | LLNZ_RS11220 | -
NMN phosphatase | ADP + H+ + NMN → ATP + N-Ribosylnicotinamide | cytoplasm | 3.1.3.2 | LLNZ_RS11220 | -
Purine-Nucleoside Phosphorylase | phosphate + N-Ribosylnicotinamide ⇌ H+ + Nicotinamide + alpha-D-Ribose 1-phosphate | cytoplasm | 2.4.2.-, 2.4.2.1 | LLNZ_RS08050 or LLNZ_RS08630 | -
nicotinamidase | H2O + Nicotinamide → Nicotinate + Ammonium | cytoplasm | 3.5.1.19 | LLNZ_RS01440 | -
NAPRTase | H+ + Nicotinate + 5-Phospho-alpha-D-ribose 1-diphosphate → Nicotinate D-ribonucleotide + Diphosphate | cytoplasm | 2.4.2.11 | LLNZ_RS07425 | -
Nicotinate-Nucleotide Adenylyltransferase | ATP + H+ + Nicotinate D-ribonucleotide → Deamino-NAD+ + Diphosphate | cytoplasm | 2.7.7.1, 2.7.7.18 | 746361.3.1524.peg or 746361.3.234.peg | -
NAD synthase (nh3) | ATP + Deamino-NAD+ + Ammonium → AMP + H+ + NAD+ + Diphosphate | cytoplasm | 6.3.1.5, 6.3.5.1 | 746361.3.1521.peg | -
Nicotinate-nucleotide dimethylbenzimidazole phosphoribosyltransferase | 5,6-Dimethylbenzimidazole + Nicotinate D-ribonucleotide → N1-(5-Phospho-alpha-D-ribosyl)-5,6-dimethylbenzimidazole + H+ + Nicotinate | cytoplasm | 2.4.2.21 | - | -
nucleotide phosphatase | H+ + Nicotinate + alpha-D-Ribose 1-phosphate ⇌ Nicotinate D-ribonucleoside + phosphate | cytoplasm | 2.4.2.1 | LLNZ_RS08050 | -
Nicotinate D-Ribonucleotide Phosphohydrolase | H2O + Nicotinate D-ribonucleotide → Nicotinate D-ribonucleoside + phosphate | cytoplasm | 3.1.3.-, 3.1.3.5 | LLNZ_RS07460 | -